Cell wall organisation > hemicellulose > xylan > biosynthesis > glucuronosyltransferase activities > glucuronoxylan glucuronosyltransferase (IRX7)
Solanum lycopersicum, MapMan bin assignment (PLAZA 5.0)

Identifier: 21.2.2.1.2.2
Parent bin: Cell wall organisation > hemicellulose > xylan > biosynthesis > glucuronosyltransferase activities

Genes assigned to this bin (1):
- LOC101260603 (probable glucuronoxylan glucuronosyltransferase IRX7)
